One subsystem of AGORA2 Acidaminococcus intestini RyC MR95, a genome-scale metabolic model of Acidaminococcus intestini RyC MR95, version 2.01: 272 reactions (part 2 of 2).

140. Isethionic acid diffusion extracellular to periplasm
   Isethionic acid [extracellular space] <-> Isethionic acid [periplasm]

141. isethionate transport via ABC system, periplasmatic
   ATP [cytosol] + H2O [cytosol] + Isethionic acid [periplasm] -> ADP [cytosol] + H+ [cytosol] + Isethionic acid [cytosol] + phosphate [cytosol]

142. potassium diffusion extracellular to periplasm
   potassium [extracellular space] <-> potassium [periplasm]

143. potassium transport via uniport reversible (facilitated diffusion), periplasmatic
   potassium [periplasm] <-> potassium [cytosol]

144. potassium proton antiporter irreversible, periplasmatic
   H+ [periplasm] + potassium [cytosol] -> H+ [cytosol] + potassium [periplasm]

145. D-lactate diffusion extracellular to periplasm
   D-lactate [extracellular space] <-> D-lactate [periplasm]

146. D-Lactate Transport via Proton Symport, periplasmatic
   H+ [periplasm] + D-lactate [periplasm] <-> H+ [cytosol] + D-lactate [cytosol]

147. Na+ lactate / malate H+ antiporter, periplasmatic
   H+ [cytosol] + D-lactate [periplasm] + L-malate [cytosol] + Sodium [periplasm] <-> H+ [periplasm] + D-lactate [cytosol] + L-malate [periplasm] + Sodium [cytosol]

148. malate-H+/na1[c]-lactate antiporter, periplasmatic
   2 H+ [periplasm] + L-lactate [cytosol] + L-malate [periplasm] + Sodium [cytosol] <-> 2 H+ [cytosol] + L-lactate [periplasm] + L-malate [cytosol] + Sodium [periplasm]

149. L-lactate diffusion extracellular to periplasm
   L-lactate [extracellular space] <-> L-lactate [periplasm]

150. na1[c]/malate symporter, periplasmatic
   L-malate [periplasm] + Sodium [periplasm] <-> L-malate [cytosol] + Sodium [cytosol]

151. (S)-malate(2-) diffusion extracellular to periplasm
   L-malate [extracellular space] <-> L-malate [periplasm]

152. L-cysteate(1-) diffusion extracellular to periplasm
   L-cysteate(1-) [extracellular space] <-> L-cysteate(1-) [periplasm]

153. L-cysteate transport via ABC system, periplasmatic
   L-cysteate(1-) [periplasm] + ATP [cytosol] + H2O [cytosol] -> L-cysteate(1-) [cytosol] + ADP [cytosol] + H+ [cytosol] + phosphate [cytosol]

154. L-leucine diffusion extracellular to periplasm
   L-leucine [extracellular space] <-> L-leucine [periplasm]

155. L-leucine transport via ABC system, periplasmatic
   ATP [cytosol] + H2O [cytosol] + L-leucine [periplasm] -> ADP [cytosol] + H+ [cytosol] + L-leucine [cytosol] + phosphate [cytosol]

156. L-leucine reversible transport via proton symport, periplasmatic
   H+ [periplasm] + L-leucine [periplasm] <-> H+ [cytosol] + L-leucine [cytosol]

157. Transport of L-Leucine via Sodium Symport, periplasmatic
   L-leucine [periplasm] + Sodium [periplasm] -> L-leucine [cytosol] + Sodium [cytosol]

158. L-lysine diffusion extracellular to periplasm
   L-lysine [extracellular space] <-> L-lysine [periplasm]

159. L-lysine transport out via proton antiport reversible, periplasmatic
   H+ [periplasm] + L-lysine [cytosol] <-> H+ [cytosol] + L-lysine [periplasm]

160. Maltose diffusion extracellular to periplasm
   Maltose [extracellular space] <-> Maltose [periplasm]

161. maltose transport via PEP:Pyr PTS, periplasmatic
   Maltose [periplasm] + Phosphoenolpyruvate [cytosol] -> Maltose 6-phosphate [cytosol] + Pyruvate [cytosol]

162. D-Mannose diffusion extracellular to periplasm
   D-Mannose [extracellular space] <-> D-Mannose [periplasm]

163. D-mannose transport via PEP:Pyr PTS, periplasmatic
   D-Mannose [periplasm] + Phosphoenolpyruvate [cytosol] -> D-Mannose 6-phosphate [cytosol] + Pyruvate [cytosol]

164. L-methionine-R-sulfoxide diffusion extracellular to periplasm
   L-methionine-R-sulfoxide [extracellular space] <-> L-methionine-R-sulfoxide [periplasm]

165. L-methionine R-oxide transport via ABC system, periplasmatic
   ATP [cytosol] + H2O [cytosol] + L-methionine-R-sulfoxide [periplasm] -> ADP [cytosol] + H+ [cytosol] + L-methionine-R-sulfoxide [cytosol] + phosphate [cytosol]

166. L-Methionine Sulfoxide diffusion extracellular to periplasm
   L-Methionine Sulfoxide [extracellular space] <-> L-Methionine Sulfoxide [periplasm]

167. L-methionine S-oxide transport via ABC system, periplasmatic
   ATP [cytosol] + H2O [cytosol] + L-Methionine Sulfoxide [periplasm] -> ADP [cytosol] + H+ [cytosol] + L-Methionine Sulfoxide [cytosol] + phosphate [cytosol]

168. D-Methionine diffusion extracellular to periplasm
   D-Methionine [extracellular space] <-> D-Methionine [periplasm]

169. D-methionine transport via ABC system, periplasmatic
   ATP [cytosol] + H2O [cytosol] + D-Methionine [periplasm] -> ADP [cytosol] + H+ [cytosol] + D-Methionine [cytosol] + phosphate [cytosol]

170. L-methionine diffusion extracellular to periplasm
   L-methionine [extracellular space] <-> L-methionine [periplasm]

171. L-methionine transport via ABC system, periplasmatic
   ATP [cytosol] + H2O [cytosol] + L-methionine [periplasm] -> ADP [cytosol] + H+ [cytosol] + L-methionine [cytosol] + phosphate [cytosol]

172. magnesium diffusion extracellular to periplasm
   magnesium [extracellular space] <-> magnesium [periplasm]

173. magnesium transport via ABC system, periplasmatic
   ATP [cytosol] + H2O [cytosol] + magnesium [periplasm] -> ADP [cytosol] + H+ [cytosol] + magnesium [cytosol] + phosphate [cytosol]

174. Menaquinone Secretion/ Uptake (Menaquinone 8), periplasmatic
   Menaquinone 8 [cytosol] <-> Menaquinone 8 [periplasm]

175. Menaquinone 8 diffusion extracellular to periplasm
   Menaquinone 8 [extracellular space] <-> Menaquinone 8 [periplasm]

176. Mn2+ diffusion extracellular to periplasm
   Mn2+ [extracellular space] <-> Mn2+ [periplasm]

177. manganese transport in via proton symport, periplasmatic
   H+ [periplasm] + Mn2+ [periplasm] -> H+ [cytosol] + Mn2+ [cytosol]

178. D-Mannitol diffusion extracellular to periplasm
   D-Mannitol [extracellular space] <-> D-Mannitol [periplasm]

179. mannitol transport via PEP:Pyr PTS, periplasmatic
   D-Mannitol [periplasm] + Phosphoenolpyruvate [cytosol] -> D-Mannitol 1-phosphate [cytosol] + Pyruvate [cytosol]

180. 3-(n-Morpholino)Propanesulfonic Acid diffusion extracellular to periplasm
   3-(n-Morpholino)Propanesulfonic Acid [extracellular space] <-> 3-(n-Morpholino)Propanesulfonic Acid [periplasm]

181. MOPS transport via ABC system, periplasmatic
   ATP [cytosol] + H2O [cytosol] + 3-(n-Morpholino)Propanesulfonic Acid [periplasm] -> ADP [cytosol] + H+ [cytosol] + 3-(n-Morpholino)Propanesulfonic Acid [cytosol] + phosphate [cytosol]

182. Menaquinone 7 diffusion extracellular to periplasm
   Menaquinone 7 [extracellular space] <-> Menaquinone 7 [periplasm]

183. Menaquinone secretion (menaquinone 7), periplasmatic
   Menaquinone 7 [periplasm] -> Menaquinone 7 [cytosol]

184. methanesulfonate diffusion extracellular to periplasm
   methanesulfonate [extracellular space] <-> methanesulfonate [periplasm]

185. methanesulfonate transport via ABC system (periplasm), periplasmatic
   ATP [cytosol] + H2O [cytosol] + methanesulfonate [periplasm] -> ADP [cytosol] + H+ [cytosol] + methanesulfonate [cytosol] + phosphate [cytosol]

186. Sodium diffusion extracellular to periplasm
   Sodium [extracellular space] <-> Sodium [periplasm]

187. sodium transport out via proton antiport, periplasmatic
   H+ [periplasm] + Sodium [cytosol] -> H+ [cytosol] + Sodium [periplasm]

188. Nitrosochloramphenicol diffusion extracellular to periplasm
   Nitrosochloramphenicol [extracellular space] <-> Nitrosochloramphenicol [periplasm]

189. Nitrosochloramphenicol transport, reversible, hypothetical reaction, periplasmatic
   Nitrosochloramphenicol [periplasm] <-> Nitrosochloramphenicol [cytosol]

190. Transport of Ammonium ion, periplasmatic
   Ammonium [periplasm] <-> Ammonium [cytosol]

191. Ammonium diffusion extracellular to periplasm
   Ammonium [extracellular space] <-> Ammonium [periplasm]

192. NMN diffusion extracellular to periplasm
   NMN [extracellular space] <-> NMN [periplasm]

193. NMN transport via NMN glycohydrolase, periplasmatic, EC 3.2.2.14
   H2O [cytosol] + NMN [periplasm] -> H+ [cytosol] + Nicotinamide [cytosol] + alpha-D-Ribose 5-phosphate [cytosol]

194. Nitrate diffusion extracellular to periplasm
   Nitrate [extracellular space] <-> Nitrate [periplasm]

195. Nitrazepam, Benzalin, Neozepam diffusion extracellular to periplasm
   Nitrazepam, Benzalin, Neozepam [extracellular space] <-> Nitrazepam, Benzalin, Neozepam [periplasm]

196. Nitrazepam transport, reversible, hypothetical reaction, periplasmatic
   Nitrazepam, Benzalin, Neozepam [periplasm] <-> Nitrazepam, Benzalin, Neozepam [cytosol]

197. O2 diffusion extracellular to periplasm
   O2 [extracellular space] <-> O2 [periplasm]

198. O2 Transport (Diffusion), periplasmatic
   O2 [periplasm] <-> O2 [cytosol]

199. octadecanoate (n-C18:0) diffusion extracellular to periplasm
   octadecanoate (n-C18:0) [extracellular space] <-> octadecanoate (n-C18:0) [periplasm]

200. Fatty Acid Transport via Diffusion, periplasmatic
   octadecanoate (n-C18:0) [periplasm] <-> octadecanoate (n-C18:0) [cytosol]

201. Orotate Transporter, periplasmatic
   H+ [periplasm] + Orotate [periplasm] -> H+ [cytosol] + Orotate [cytosol]

202. Lead diffusion extracellular to periplasm
   Lead [extracellular space] <-> Lead [periplasm]

203. Lead (Pb+2) ABC transporter, periplasmatic
   ATP [cytosol] + H2O [cytosol] + Lead [cytosol] -> ADP [cytosol] + H+ [cytosol] + Lead [periplasm] + phosphate [cytosol]

204. p-Cresol diffusion extracellular to periplasm
   p-Cresol [extracellular space] <-> p-Cresol [periplasm]

205. p-cresol transport via proton symport, periplasmatic
   H+ [periplasm] + p-Cresol [periplasm] <-> H+ [cytosol] + p-Cresol [cytosol]

206. Protoheme diffusion extracellular to periplasm
   Protoheme [extracellular space] <-> Protoheme [periplasm]

207. Heme transport via ABC system, periplasmatic
   ATP [cytosol] + H2O [cytosol] + Protoheme [periplasm] -> ADP [cytosol] + H+ [cytosol] + Protoheme [cytosol] + phosphate [cytosol]

208. L-phenylalanine diffusion extracellular to periplasm
   L-phenylalanine [extracellular space] <-> L-phenylalanine [periplasm]

209. Pimelate diffusion extracellular to periplasm
   Pimelate [extracellular space] <-> Pimelate [periplasm]

210. pimelate transport via diffusion, reversible, periplasmatic
   Pimelate [periplasm] <-> Pimelate [cytosol]

211. phosphate transport via ABC system, periplasmatic
   ATP [cytosol] + H2O [cytosol] + phosphate [periplasm] -> ADP [cytosol] + H+ [cytosol] + 2 phosphate [cytosol]

212. PIt7ir, periplasmatic
   3 Sodium [periplasm] + phosphate [periplasm] -> 3 Sodium [cytosol] + phosphate [cytosol]

213. hydrogenphosphate diffusion extracellular to periplasm
   phosphate [extracellular space] <-> phosphate [periplasm]

214. (R)-Pantothenate diffusion extracellular to periplasm
   (R)-Pantothenate [extracellular space] <-> (R)-Pantothenate [periplasm]

215. Pantothenate transport via ECF transporter, periplasmatic
   ATP [cytosol] + H2O [cytosol] + (R)-Pantothenate [periplasm] -> ADP [cytosol] + H+ [cytosol] + phosphate [cytosol] + (R)-Pantothenate [cytosol]

216. Pantothenate sodium symporter, periplasmatic
   Sodium [periplasm] + (R)-Pantothenate [periplasm] -> Sodium [cytosol] + (R)-Pantothenate [cytosol]

217. L-proline diffusion extracellular to periplasm
   L-proline [extracellular space] <-> L-proline [periplasm]

218. proline transporter, periplasmatic
   Sodium [periplasm] + L-proline [periplasm] <-> Sodium [cytosol] + L-proline [cytosol]

219. Putrescine diffusion extracellular to periplasm
   Putrescine [extracellular space] <-> Putrescine [periplasm]

220. Putrescine-ABC transport, periplasmatic, EC 3.6.3.31
   ATP [cytosol] + H2O [cytosol] + Putrescine [periplasm] -> ADP [cytosol] + H+ [cytosol] + phosphate [cytosol] + Putrescine [cytosol]

221. Pyridoxamine diffusion extracellular to periplasm
   Pyridoxamine [extracellular space] <-> Pyridoxamine [periplasm]

222. Pyridoxamine transport via ECF transporter, periplasmatic
   ATP [cytosol] + H2O [cytosol] + Pyridoxamine [periplasm] -> ADP [cytosol] + H+ [cytosol] + phosphate [cytosol] + Pyridoxamine [cytosol]

223. Pyridoxine diffusion extracellular to periplasm
   Pyridoxine [extracellular space] <-> Pyridoxine [periplasm]

224. Pyridoxine transport via ECF transporter, periplasmatic
   ATP [cytosol] + H2O [cytosol] + Pyridoxine [periplasm] -> ADP [cytosol] + H+ [cytosol] + phosphate [cytosol] + Pyridoxine [cytosol]

225. Pyridoxal diffusion extracellular to periplasm
   Pyridoxal [extracellular space] <-> Pyridoxal [periplasm]

226. Transport of Pyridoxal , periplasmatic
   Pyridoxal [periplasm] <-> Pyridoxal [cytosol]

227. pyruvate diffusion extracellular to periplasm
   Pyruvate [extracellular space] <-> Pyruvate [periplasm]

228. R406 diffusion extracellular to periplasm
   R406 [extracellular space] <-> R406 [periplasm]

229. R788 (Fostamatinib) diffusion extracellular to periplasm
   R788 (Fostamatinib) [extracellular space] <-> R788 (Fostamatinib) [periplasm]

230. Riboflavin diffusion extracellular to periplasm
   Riboflavin [extracellular space] <-> Riboflavin [periplasm]

231. riboflavin transport in via proton symport reversible, periplasmatic
   H+ [periplasm] + Riboflavin [periplasm] <-> H+ [cytosol] + Riboflavin [cytosol]

232. Riboflavin Transport (ATP Dependent), periplasmatic
   ATP [cytosol] + H2O [cytosol] + Riboflavin [periplasm] -> ADP [cytosol] + H+ [cytosol] + phosphate [cytosol] + Riboflavin [cytosol]

233. Salicin diffusion extracellular to periplasm
   Salicin [extracellular space] <-> Salicin [periplasm]

234. salicin transport via PEP:Pyr PTS, periplasmatic
   Phosphoenolpyruvate [cytosol] + Salicin [periplasm] -> Pyruvate [cytosol] + Salicin 6-phosphate [cytosol]

235. D-glucitol diffusion extracellular to periplasm
   D-glucitol [extracellular space] <-> D-glucitol [periplasm]

236. D sorbitol transport via PEPPyr PTS, periplasmatic
   Phosphoenolpyruvate [cytosol] + D-glucitol [periplasm] -> Pyruvate [cytosol] + D-Sorbitol 6-phosphate [cytosol]

237. L-serine diffusion extracellular to periplasm
   L-serine [extracellular space] <-> L-serine [periplasm]

238. L-serine reversible transport via proton symport, periplasmatic
   H+ [periplasm] + L-serine [periplasm] <-> H+ [cytosol] + L-serine [cytosol]

239. sulfate diffusion extracellular to periplasm
   sulfate [extracellular space] <-> sulfate [periplasm]

240. sulfate transport in via proton symport, periplasmatic
   H+ [periplasm] + sulfate [periplasm] <-> H+ [cytosol] + sulfate [cytosol]

241. Spermidine diffusion extracellular to periplasm
   Spermidine [extracellular space] <-> Spermidine [periplasm]

242. spermidine transport via ABC system, periplasmatic, EC 3.6.3.31
   ATP [cytosol] + H2O [cytosol] + Spermidine [periplasm] -> ADP [cytosol] + H+ [cytosol] + phosphate [cytosol] + Spermidine [cytosol]

243. Succinate diffusion extracellular to periplasm
   Succinate [extracellular space] <-> Succinate [periplasm]

244. succinate transport via proton symport, periplasmatic
   H+ [periplasm] + Succinate [periplasm] <-> H+ [cytosol] + Succinate [cytosol]

245. Sucrose diffusion extracellular to periplasm
   Sucrose [extracellular space] <-> Sucrose [periplasm]

246. sucrose transport via PEP:Pyr PTS, periplasmatic
   Phosphoenolpyruvate [cytosol] + Sucrose [periplasm] -> Pyruvate [cytosol] + Sucrose 6-phosphate [cytosol]

247. sulfoacetate diffusion extracellular to periplasm
   sulfoacetate [extracellular space] <-> sulfoacetate [periplasm]

248. sulfoacetate transport via ABC system, periplasmatic
   ATP [cytosol] + H2O [cytosol] + sulfoacetate [periplasm] -> ADP [cytosol] + H+ [cytosol] + phosphate [cytosol] + sulfoacetate [cytosol]

249. Taurine diffusion extracellular to periplasm
   Taurine [extracellular space] <-> Taurine [periplasm]

250. taurine transport via ABC system, periplasmatic, EC 3.6.3.36
   ATP [cytosol] + H2O [cytosol] + Taurine [periplasm] -> ADP [cytosol] + H+ [cytosol] + phosphate [cytosol] + Taurine [cytosol]

251. Thiamin diffusion extracellular to periplasm
   Thiamin [extracellular space] <-> Thiamin [periplasm]

252. thiamine transport via ABC system, periplasmatic
   ATP [cytosol] + H2O [cytosol] + Thiamin [periplasm] -> ADP [cytosol] + H+ [cytosol] + phosphate [cytosol] + Thiamin [cytosol]

253. Thymidine diffusion extracellular to periplasm
   Thymidine [extracellular space] <-> Thymidine [periplasm]

254. Thymidine Transport in via Proton Symport Reversible, periplasmatic
   H+ [periplasm] + Thymidine [periplasm] <-> H+ [cytosol] + Thymidine [cytosol]

255. Trehalose diffusion extracellular to periplasm
   Trehalose [extracellular space] <-> Trehalose [periplasm]

256. trehalose transport via PEP:Pyr PTS, periplasmatic, EC 2.7.1.69
   Phosphoenolpyruvate [cytosol] + Trehalose [periplasm] -> Pyruvate [cytosol] + alpha,alpha-Trehalose 6-phosphate [cytosol]

257. L-tryptophan diffusion extracellular to periplasm
   L-tryptophan [extracellular space] <-> L-tryptophan [periplasm]

258. L-tryptophan reversible transport via proton symport, periplasmatic
   H+ [periplasm] + L-tryptophan [periplasm] <-> H+ [cytosol] + L-tryptophan [cytosol]

259. tetradecanoate (n-C14:0) diffusion extracellular to periplasm
   tetradecanoate (n-C14:0) [extracellular space] <-> tetradecanoate (n-C14:0) [periplasm]

260. Tetradecanoate transport via proton symport, periplasmatic
   H+ [periplasm] + tetradecanoate (n-C14:0) [periplasm] -> H+ [cytosol] + tetradecanoate (n-C14:0) [cytosol]

261. L-tyrosine diffusion extracellular to periplasm
   L-tyrosine [extracellular space] <-> L-tyrosine [periplasm]

262. uracil diffusion extracellular to periplasm
   uracil [extracellular space] <-> uracil [periplasm]

263. uracil transport in via proton symport, periplasmatic
   H+ [periplasm] + uracil [periplasm] -> H+ [cytosol] + uracil [cytosol]

264. L-valine diffusion extracellular to periplasm
   L-valine [extracellular space] <-> L-valine [periplasm]

265. L-valine transport via ABC system, periplasmatic
   ATP [cytosol] + H2O [cytosol] + L-valine [periplasm] -> ADP [cytosol] + H+ [cytosol] + phosphate [cytosol] + L-valine [cytosol]

266. L-valine reversible transport via proton symport, periplasmatic
   H+ [periplasm] + L-valine [periplasm] <-> H+ [cytosol] + L-valine [cytosol]

267. L-Valine Transport in via Sodium Symport, periplasmatic
   Sodium [periplasm] + L-valine [periplasm] -> Sodium [cytosol] + L-valine [cytosol]

268. Xanthine diffusion extracellular to periplasm
   Xanthine [extracellular space] <-> Xanthine [periplasm]

269. xanthine transport in via proton symport, periplasmatic
   H+ [periplasm] + Xanthine [periplasm] <-> H+ [cytosol] + Xanthine [cytosol]

270. Zinc diffusion extracellular to periplasm
   Zinc [extracellular space] <-> Zinc [periplasm]

271. zinc transport via ABC system, periplasmatic, EC 3.6.3.5
   ATP [cytosol] + H2O [cytosol] + Zinc [periplasm] -> ADP [cytosol] + H+ [cytosol] + phosphate [cytosol] + Zinc [cytosol]

272. Diffusion, periplasmatic
   Pyridoxal 5-phosphate [periplasm] <-> Pyridoxal 5-phosphate [cytosol]

Subsystem: Transport, periplasmatic